# Redox homeostasis > thiol-based redox regulation > thioredoxin activities > nucleoredoxin

Organism: Brassica napus
Source: MapMan bin assignment (PLAZA 5.0)

Genes assigned to this bin (4):
- A01p07020
- A01p29230
- C01p07760
- C01p37000

Identifier: 10.4.3.8
Parent bin: Redox homeostasis > thiol-based redox regulation > thioredoxin activities
